One subsystem of phaeogem Hapterophycus canaliculatus MALE, a genome-scale metabolic model of Hapterophycus canaliculatus: 5 reactions and 62 genes.

reaction | equation | compartment | EC | gene rule | PMID
CDPREDUCT-RXN | CDP + a reduced thioredoxin → dCDP + an oxidized thioredoxin + H2O | cytosol | - | (H_canaliculatus_M_contigs182_2_1 and H_canaliculatus_M_contigs25775_1_1) or (H_canaliculatus_M_contigs54774_1_1 and H_canaliculatus_M_contigs9824_1_1 and H_canaliculatus_M_contigs23781_1_1) or (H_canaliculatus_M_contigs503_1_2) or (H_canaliculatus_M_contigs47157_1_1) or (H_canaliculatus_M_contigs30016_1_1) or (H_canaliculatus_M_contigs36755_1_1) or (H_canaliculatus_M_contigs14695_1_1 and H_canaliculatus_M_contigs24238_1_1) or (H_canaliculatus_M_contigs182_2_1) or (H_canaliculatus_M_contigs1000_2_1) or (H_canaliculatus_M_contigs11715_1_1) or (H_canaliculatus_M_contigs23781_1_1) or (H_canaliculatus_M_contigs56341_1_1 and H_canaliculatus_M_contigs75169_1_1) or (H_canaliculatus_M_contigs11715_1_1 and H_canaliculatus_M_contigs47157_1_1) or (H_canaliculatus_M_contigs54774_1_1 and H_canaliculatus_M_contigs14695_1_1 and H_canaliculatus_M_contigs24238_1_1 and H_canaliculatus_M_contigs9824_1_1 and H_canaliculatus_M_contigs23781_1_1) or (H_canaliculatus_M_contigs30016_1_1 and H_canaliculatus_M_contigs9681_1_1) or (H_canaliculatus_M_contigs9681_1_1) or (H_canaliculatus_M_contigs1923_1_1 and H_canaliculatus_M_contigs75169_1_1 and H_canaliculatus_M_contigs32695_1_1 and H_canaliculatus_M_contigs47223_1_1 and H_canaliculatus_M_contigs56341_1_1) or (H_canaliculatus_M_contigs1923_1_1) or (H_canaliculatus_M_contigs72867_1_1) or (H_canaliculatus_M_contigs33528_1_1) or (H_canaliculatus_M_contigs66153_1_1) or (H_canaliculatus_M_contigs9824_1_1) or (H_canaliculatus_M_contigs47223_1_1) or (H_canaliculatus_M_contigs71811_1_1) | -
ATP:nucleoside-diphosphate phosphatransferase | ATP + dCDP → ADP + dCTP | cytosol | - | (H_canaliculatus_M_contigs9681_1_1) or (H_canaliculatus_M_contigs30016_1_1) or (H_canaliculatus_M_contigs7820_1_1) or (H_canaliculatus_M_contigs24190_1_1) or (H_canaliculatus_M_contigs12287_1_1) or (H_canaliculatus_M_contigs11677_1_1) or (H_canaliculatus_M_contigs34650_1_4) or (H_canaliculatus_M_contigs17133_1_1 and H_canaliculatus_M_contigs20217_1_1 and H_canaliculatus_M_contigs16587_1_1) or (H_canaliculatus_M_contigs9301_1_1) or (H_canaliculatus_M_contigs29272_2_1) or (H_canaliculatus_M_contigs1285_1_1) or (H_canaliculatus_M_contigs6801_1_1) or (H_canaliculatus_M_contigs17133_1_1 and H_canaliculatus_M_contigs16587_1_1) or (H_canaliculatus_M_contigs75454_1_1) or (H_canaliculatus_M_contigs14695_1_1 and H_canaliculatus_M_contigs24238_1_1) or (H_canaliculatus_M_contigs30064_1_1 and H_canaliculatus_M_contigs3822_1_1) or (H_canaliculatus_M_contigs5416_2_1 and H_canaliculatus_M_contigs2400_2_1) or (H_canaliculatus_M_contigs37629_1_1) or (H_canaliculatus_M_contigs17381_1_1) or (H_canaliculatus_M_contigs75894_1_1) or (H_canaliculatus_M_contigs3822_1_1) or (H_canaliculatus_M_contigs36755_1_1) or (H_canaliculatus_M_contigs5416_2_1) or (H_canaliculatus_M_contigs23781_1_1) or (H_canaliculatus_M_contigs23820_2_1) or (H_canaliculatus_M_contigs54774_1_1 and H_canaliculatus_M_contigs9824_1_1 and H_canaliculatus_M_contigs23781_1_1) or (H_canaliculatus_M_contigs30064_1_1) or (H_canaliculatus_M_contigs16587_1_1) or (H_canaliculatus_M_contigs30016_1_1 and H_canaliculatus_M_contigs9681_1_1) or (H_canaliculatus_M_contigs7820_1_1 and H_canaliculatus_M_contigs24190_1_1) or (H_canaliculatus_M_contigs6571_1_1 and H_canaliculatus_M_contigs34650_1_4) or (H_canaliculatus_M_contigs75894_1_1 and H_canaliculatus_M_contigs18167_1_2) or (H_canaliculatus_M_contigs1923_1_1 and H_canaliculatus_M_contigs75169_1_1 and H_canaliculatus_M_contigs32695_1_1 and H_canaliculatus_M_contigs47223_1_1 and H_canaliculatus_M_contigs56341_1_1) or (H_canaliculatus_M_contigs54774_1_1 and H_canaliculatus_M_contigs14695_1_1 and H_canaliculatus_M_contigs24238_1_1 and H_canaliculatus_M_contigs9824_1_1 and H_canaliculatus_M_contigs23781_1_1) or (H_canaliculatus_M_contigs2400_2_1) or (H_canaliculatus_M_contigs6571_1_1) or (H_canaliculatus_M_contigs21497_2_1) or (H_canaliculatus_M_contigs1923_1_1) or (H_canaliculatus_M_contigs21497_2_1 and H_canaliculatus_M_contigs9301_1_1) or (H_canaliculatus_M_contigs66153_1_1) or (H_canaliculatus_M_contigs9824_1_1) or (H_canaliculatus_M_contigs50625_1_1) or (H_canaliculatus_M_contigs3658_1_1) or (H_canaliculatus_M_contigs72867_1_1) or (H_canaliculatus_M_contigs33528_1_1) | -
5,10-Methylenetetrahydrofolate:dUMP C-methyltransferase | a 5,10-methylenetetrahydrofolate + dUMP → dTMP + a 7,8-dihydrofolate | cytosol | - | (H_canaliculatus_M_contigs26966_1_1 and H_canaliculatus_M_contigs76533_1_1) or (H_canaliculatus_M_contigs11178_3_1) or (H_canaliculatus_M_contigs48289_1_1) or (H_canaliculatus_M_contigs7204_2_1) or (H_canaliculatus_M_contigs1254_1_1) or (H_canaliculatus_M_contigs8900_1_2) or (H_canaliculatus_M_contigs8900_1_2 and H_canaliculatus_M_contigs11178_3_1) or (H_canaliculatus_M_contigs26966_1_1) | -
ATP:dTMP phosphotransferase | ATP + dTMP → ADP + dTDP | cytosol | - | (H_canaliculatus_M_contigs9237_1_1) or (H_canaliculatus_M_contigs60695_1_1) or (H_canaliculatus_M_contigs49320_1_1) or (H_canaliculatus_M_contigs42996_1_1) or (H_canaliculatus_M_contigs9050_2_2) or (H_canaliculatus_M_contigs9050_2_2 and H_canaliculatus_M_contigs49320_1_1 and H_canaliculatus_M_contigs9237_1_1) or (H_canaliculatus_M_contigs75454_1_1) or (H_canaliculatus_M_contigs60695_1_1 and H_canaliculatus_M_contigs15468_1_1 and H_canaliculatus_M_contigs9237_1_1 and H_canaliculatus_M_contigs49320_1_1 and H_canaliculatus_M_contigs9050_2_2) | -
ATP:nucleoside-diphosphate phosphatransferase | ATP + dTDP → dTTP + ADP | cytosol | - | (H_canaliculatus_M_contigs1285_1_1) or (H_canaliculatus_M_contigs17133_1_1 and H_canaliculatus_M_contigs16587_1_1) or (H_canaliculatus_M_contigs6801_1_1) or (H_canaliculatus_M_contigs29272_2_1) or (H_canaliculatus_M_contigs36755_1_1) or (H_canaliculatus_M_contigs34650_1_4) or (H_canaliculatus_M_contigs3822_1_1) or (H_canaliculatus_M_contigs11677_1_1) or (H_canaliculatus_M_contigs54774_1_1 and H_canaliculatus_M_contigs9824_1_1 and H_canaliculatus_M_contigs23781_1_1) or (H_canaliculatus_M_contigs24190_1_1) or (H_canaliculatus_M_contigs30064_1_1) or (H_canaliculatus_M_contigs9301_1_1) or (H_canaliculatus_M_contigs12287_1_1) or (H_canaliculatus_M_contigs7820_1_1) or (H_canaliculatus_M_contigs23781_1_1) or (H_canaliculatus_M_contigs75894_1_1) or (H_canaliculatus_M_contigs30016_1_1) or (H_canaliculatus_M_contigs5416_2_1) or (H_canaliculatus_M_contigs75894_1_1 and H_canaliculatus_M_contigs18167_1_2) or (H_canaliculatus_M_contigs14695_1_1 and H_canaliculatus_M_contigs24238_1_1) or (H_canaliculatus_M_contigs5416_2_1 and H_canaliculatus_M_contigs2400_2_1) or (H_canaliculatus_M_contigs1923_1_1 and H_canaliculatus_M_contigs75169_1_1 and H_canaliculatus_M_contigs32695_1_1 and H_canaliculatus_M_contigs47223_1_1 and H_canaliculatus_M_contigs56341_1_1) or (H_canaliculatus_M_contigs30064_1_1 and H_canaliculatus_M_contigs3822_1_1) or (H_canaliculatus_M_contigs54774_1_1 and H_canaliculatus_M_contigs14695_1_1 and H_canaliculatus_M_contigs24238_1_1 and H_canaliculatus_M_contigs9824_1_1 and H_canaliculatus_M_contigs23781_1_1) or (H_canaliculatus_M_contigs6571_1_1 and H_canaliculatus_M_contigs34650_1_4) or (H_canaliculatus_M_contigs23820_2_1) or (H_canaliculatus_M_contigs17381_1_1) or (H_canaliculatus_M_contigs9681_1_1) or (H_canaliculatus_M_contigs16587_1_1) or (H_canaliculatus_M_contigs30016_1_1 and H_canaliculatus_M_contigs9681_1_1) or (H_canaliculatus_M_contigs7820_1_1 and H_canaliculatus_M_contigs24190_1_1) or (H_canaliculatus_M_contigs21497_2_1) or (H_canaliculatus_M_contigs6571_1_1) or (H_canaliculatus_M_contigs1923_1_1) or (H_canaliculatus_M_contigs2400_2_1) or (H_canaliculatus_M_contigs21497_2_1 and H_canaliculatus_M_contigs9301_1_1) or (H_canaliculatus_M_contigs66153_1_1) or (H_canaliculatus_M_contigs9824_1_1) or (H_canaliculatus_M_contigs3658_1_1) or (H_canaliculatus_M_contigs50625_1_1) or (H_canaliculatus_M_contigs17133_1_1 and H_canaliculatus_M_contigs20217_1_1 and H_canaliculatus_M_contigs16587_1_1) or (H_canaliculatus_M_contigs75454_1_1) or (H_canaliculatus_M_contigs37629_1_1) or (H_canaliculatus_M_contigs72867_1_1) or (H_canaliculatus_M_contigs33528_1_1) | -

Subsystem: pyrimidine deoxyribonucleotides de novo biosynthesis IV